A KEGG organism pathway
Organism: Scyliorhinus torazame (cloudy catshark) (Eukaryotes > Animals > other Vertebrates > Cartilaginous fishes)
Projected from a reference pathway through KEGG orthologs, so not all of it need apply to this organism.
Only part of this genome's gene assignments is listed here.

Reactions:
  1-Phosphatidyl-D-myo-inositol => (GlcNAc)1 (Ino-P)1. UDP-N-acetyl-D-glucosamine + 1-Phosphatidyl-D-myo-inositol <=> UDP + G00143 (R05916, EC 2.4.1.198). Catalysed by phosphatidylinositol N-acetylglucosaminyltransferase subunit Y: 140384453.

Other genes on the map:
  pigk (140426078): GPI-anchor transamidase subunit K [K05290]

Name of this pathway: Glycosylphosphatidylinositol (GPI)-anchor biosynthesis - Scyliorhinus torazame (cloudy catshark)
KEGG pathway stoz00563
Class: Metabolism > Glycan biosynthesis and metabolism
